# Coenzyme metabolism > iron-sulfur cluster assembly machinery > plastidial SUF system > transfer phase > scaffold protein (SUF-A)

Organism: Medicago truncatula
Source: MapMan bin assignment (PLAZA 5.0)

Genes assigned to this bin (1):
- Medtr8g092030

Identifier: 7.11.1.2.1
Parent bin: Coenzyme metabolism > iron-sulfur cluster assembly machinery > plastidial SUF system > transfer phase
